# beta-Alanine metabolism - Rhodococcus sacchari
KEGG pathway rsf00410
Organism: Rhodococcus sacchari (Prokaryotes > Bacteria > Actinomycetota > Rhodococcus)
The steps and any description are KEGG's general ones. This genome's genes are matched to them by orthology.
Only part of this genome's gene assignments is listed here.
Class: Metabolism > Metabolism of other amino acids

## Reactions
  Propenoyl-CoA <=> 3-Hydroxypropionyl-CoA. 3-Hydroxypropionyl-CoA <=> Propenoyl-CoA + H2O (R03045, EC 4.2.1.17). Catalysed by enoyl-CoA hydratase: OED52_07240, OED52_13315.
  3-Oxopropanoate => Acetyl-CoA. 3-Oxopropanoate + CoA + NAD+ <=> Acetyl-CoA + CO2 + NADH + H+ (R00705, EC 1.2.1.18, 1.2.1.27). Catalysed by malonate-semialdehyde dehydrogenase (acetylating) / methylmalonate-semialdehyde dehydrogenase: OED52_02955, OED52_07220.
  3-Oxopropanoate => Acetyl-CoA. 3-Oxopropanoate + CoA + NADP+ <=> Acetyl-CoA + CO2 + NADPH + H+ (R00706, EC 1.2.1.18). Catalysed by malonate-semialdehyde dehydrogenase (acetylating) / methylmalonate-semialdehyde dehydrogenase: OED52_02955, OED52_07220.
  beta-Alanine <=> 3-Oxopropanoate. beta-Alanine + 2-Oxoglutarate <=> 3-Oxopropanoate + L-Glutamate (R00908, EC 2.6.1.19). Catalysed by 4-aminobutyrate aminotransferase / (S)-3-amino-2-methylpropionate transaminase / 5-aminovalerate transaminase: gabT (OED52_06705).
  beta-Alanine => Pantothenate. ATP + (R)-Pantoate + beta-Alanine <=> AMP + Diphosphate + Pantothenate (R02473, EC 6.3.2.1). Catalysed by pantoate--beta-alanine ligase: panC (OED52_02010).
  L-Aspartate => beta-Alanine. L-Aspartate <=> beta-Alanine + CO2 (R00489, EC 4.1.1.11). Catalysed by aspartate 1-decarboxylase: OED52_02015, OED52_05105.
  3-Ureidopropionate <=> beta-Alanine. 3-Ureidopropionate + H2O <=> beta-Alanine + CO2 + Ammonia (R00905, EC 3.5.1.6). Catalysed by beta-ureidopropionase / N-carbamoyl-L-amino-acid hydrolase: OED52_08015.
  1,3-Diaminopropane => 3-Aminopropanal. 1,3-Diaminopropane + Oxygen + H2O <=> 3-Aminopropanal + Ammonia + Hydrogen peroxide (R03139, EC 1.4.3.21). Catalysed by primary-amine oxidase: OED52_16540.
